Oxidative phosphorylation in Haemonchus contortus
Subsystem of Af_c (haecon-GEM), a genome-scale metabolic model of Haemonchus contortus. It holds 6 reactions and 38 genes.

reaction | equation | compartment | EC | gene rule | PMID
MAR03977: diphosphate phosphohydrolase | H2O + PPi -> H+ + 2 Pi | cytosol | 3.6.1.1 | V3C99_010158 | -
MAR06911 | FADH2 + ubiquinone -> FAD + ubiquinol | mitochondria | 1.5.5.1 | V3C99_001244 or V3C99_003425 or V3C99_003484 or V3C99_003492 or V3C99_003607 or V3C99_003658 or V3C99_009268 or V3C99_012080 or V3C99_015081 | -
MAR06912: diphosphate phosphohydrolase | H2O + PPi -> H+ + 2 Pi | mitochondria | 3.6.1.1 | V3C99_010158 | -
MAR06916: ATP phosphohydrolase | ADP [mitochondria] + Pi [mitochondria] + 3 H+ [inner mitochondria] -> ATP [mitochondria] + 2 H+ [mitochondria] + H2O [mitochondria] | several | 3.6.1.3, 3.6.1.5, 3.6.3.1, 3.6.3.10, 3.6.3.14, 3.6.3.8, 3.6.3.9, 3.6.4.3, 3.6.4.4, 3.6.4.6, 3.6.4.12, 3.6.4.13 | (V3C99_011535 or V3C99_011542) and V3C99_001405 and V3C99_002578 and V3C99_003469 and V3C99_003864 and V3C99_006686 and V3C99_010976 and V3C99_011137 and V3C99_011486 and V3C99_011745 and V3C99_017007 and V3C99_019045 | -
MAR06914: ferrocytochrome-c:oxygen oxidoreductase | 4 ferrocytochrome C [mitochondria] + 8 H+ [mitochondria] + O2 [mitochondria] -> 4 ferricytochrome C [mitochondria] + 2 H2O [mitochondria] + 4 H+ [inner mitochondria] | several | 1.9.3.1 | (V3C99_001452 or V3C99_001454) and V3C99_000381 and V3C99_002924 and V3C99_003210 and V3C99_004339 and V3C99_005561 | -
MAR06918 | 2 ferricytochrome C [mitochondria] + 2 H+ [mitochondria] + ubiquinol [mitochondria] -> 2 ferrocytochrome C [mitochondria] + ubiquinone [mitochondria] + 4 H+ [inner mitochondria] | several | 1.10.2.2 | V3C99_002849 and V3C99_003886 and V3C99_006220 and V3C99_009999 and V3C99_010272 and V3C99_015521 and V3C99_016285 and V3C99_019038 | -

Genes: V3C99_010158, V3C99_001244, V3C99_003425, V3C99_003484, V3C99_003492, V3C99_003607, V3C99_003658, V3C99_009268, V3C99_012080, V3C99_015081, V3C99_001452, V3C99_001454, V3C99_000381, V3C99_002924, V3C99_003210, V3C99_004339, V3C99_005561, V3C99_011535, V3C99_011542, V3C99_001405, V3C99_002578, V3C99_003469, V3C99_003864, V3C99_006686, V3C99_010976, V3C99_011137, V3C99_011486, V3C99_011745, V3C99_017007, V3C99_019045, V3C99_002849, V3C99_003886, V3C99_006220, V3C99_009999, V3C99_010272, V3C99_015521, V3C99_016285, V3C99_019038